Biosynthesis of unsaturated fatty acids - Pseudomonas taiwanensis
KEGG pathway ptai01040
Organism: Pseudomonas taiwanensis (Prokaryotes > Bacteria > other Gammaproteobacteria > Pseudomonas)
The steps and any description are KEGG's general ones. This genome's genes are matched to them by orthology.
Class: Metabolism > Lipid metabolism

## Reactions
  Palmitoyl-CoA => Hexadecanoic acid. Palmitoyl-CoA + H2O <=> CoA + Hexadecanoic acid (R01274, EC 3.1.2.2, 3.1.2.20, 3.1.2.-). Catalysed by acyl-CoA thioesterase I: ICN73_15680; acyl-CoA thioesterase II: tesB (ICN73_09910); acyl-CoA thioesterase: ICN73_06770.
  Stearoyl-CoA => Oleoyl-CoA. Stearoyl-CoA + 2 Ferrocytochrome b5 + Oxygen + 2 H+ <=> Oleoyl-CoA + 2 Ferricytochrome b5 + 2 H2O (R02222, EC 1.14.19.1). Catalysed by stearoyl-CoA desaturase (Delta-9 desaturase): ICN73_05520.
  Palmitoyl-CoA => Palmitoleoyl-CoA. Palmitoyl-CoA + 2 Ferrocytochrome b5 + Oxygen + 2 H+ <=> Palmitoleoyl-CoA + 2 Ferricytochrome b5 + 2 H2O (R12173, EC 1.14.19.1). Catalysed by stearoyl-CoA desaturase (Delta-9 desaturase): ICN73_05520.
